Adenosylcobalamin biosynthesis in Paenibacillus swuensis

Class: Cofactor biosynthesis. Proteins placed by automatic annotation (unreviewed entries).

Sub-pathway: adenosylcobalamin from cob(II)yrinate a,c-diamide
Step 2 of 7: corrinoid adenosyltransferase (EC 2.5.1.17). Genes: SY83_22495 (A0A172TP57)
  2 cob(II)yrinate a,c diamide + reduced [electron-transfer flavoprotein] + 2 ATP = 2 adenosylcob(III)yrinate a,c-diamide + 2 triphosphate + oxidized [electron-transfer flavoprotein] + 3 H(+) [RHEA:11528]
  2 cob(II)alamin + reduced [electron-transfer flavoprotein] + 2 ATP = 2 adenosylcob(III)alamin + 2 triphosphate + oxidized [electron-transfer flavoprotein] + 3 H(+) [RHEA:28671]
Step 5 of 7: adenosylcobinamide-phosphate guanylyltransferase (EC 2.7.7.62); adenosylcobinamide kinase (EC 2.7.1.156). Genes: SY83_08820 (A0A172THJ9)
  adenosylcob(III)inamide phosphate + GTP + H(+) = adenosylcob(III)inamide-GDP + diphosphate [RHEA:22712]
  adenosylcob(III)inamide + GTP = adenosylcob(III)inamide phosphate + GDP + H(+) [RHEA:15765]
  adenosylcob(III)inamide + ATP = adenosylcob(III)inamide phosphate + ADP + H(+) [RHEA:15769]
Step 7 of 7: adenosylcobinamide-GDP ribazoletransferase (EC 2.7.8.26). Genes: cobS (SY83_08815, A0A172THV6)
  alpha-ribazole + adenosylcob(III)inamide-GDP = adenosylcob(III)alamin + GMP + H(+) [RHEA:16049]
  alpha-ribazole 5'-phosphate + adenosylcob(III)inamide-GDP = adenosylcob(III)alamin 5'-phosphate + GMP + H(+) [RHEA:23560]

Not placed at a step:
Member: threonine-phosphate decarboxylase (EC 4.1.1.81). Genes: SY83_08825 (A0A172TH39)
  O-phospho-L-threonine + H(+) = (R)-1-aminopropan-2-yl phosphate + CO2 [RHEA:11492]
Other members. Genes: cobD (SY83_08805, A0A172THB7), cobQ (SY83_08830, A0A172TNZ5)
